Organism: Arabidopsis thaliana

Ligands in cell-cell communication lists:
- SYP61 (Syntaxin-61): listed by PlantPhoneDB; from STRING

Receptor: RABA1c